S-adenosyl-L-methionine biosynthesis in Phaeovibrio sulfidiphilus

Class: Amino-acid biosynthesis. Proteins placed by automatic annotation (unreviewed entries).

Sub-pathway: S-adenosyl-L-methionine from L-methionine
Step 1 of 1: methionine adenosyltransferase (EC 2.5.1.6). Genes: metK (IHV25_07280, A0A8J6YP79)
  L-methionine + ATP + H2O = S-adenosyl-L-methionine + phosphate + diphosphate [RHEA:21080]
